L-proline degradation into L-glutamate in Chytriomyces confervae

Class: Amino-acid degradation. Proteins placed by automatic annotation (unreviewed entries).

Sub-pathway: L-glutamate from L-proline
Step 2 of 2: L-glutamate gamma-semialdehyde dehydrogenase (EC 1.2.1.88). Genes: PUT2 (CcCBS67573_g03391, A0A507FG83)
  L-glutamate 5-semialdehyde + NAD(+) + H2O = L-glutamate + NADH + 2 H(+) [RHEA:30235]
